Synaptic vesicle pathway
Sus scrofa pathway, WikiPathways WP2267
This pathway was inferred from Homo sapiens pathway WP2267.gpml (WP2267_r139948) with a 90.0% conversion rate.
Classified as: neuron; synaptic vesicle cycle pathway

Pathway depicting synaptic transmission of neurotransmitters from the presynaptic nerve terminal to the synaptic cleft upon depolarization. Synaptotagmin mediated transport along the nerve cell cytoskeleton indicates the initial step of this process. Originally created by Joanna S. Fong and Nathan Salomonis in the Bruce Conklin laboratory 5/12/2000 for use in GenMAPP. Genes associated with neurotransmitter reuptake from the synaptic left were obtained from the Gene Ontology term GO:0001504. For additional information see Wikipedia.

Proteins on this pathway have targeted assays available via the CPTAC Assay Portal.

Steps of the pathway:
- Neurotransmitter is linked to ATP1A2
- Glutamate is linked to (SLC1A3, CLN8, SLC25A4)
- Dopamine is linked to (SLC22A3, PARK7)
- L-Glutamine is linked to SLC38A1
- Serotonin is linked to SLC6A4
- (SYN1, SYN2, SYN3) -> Synapsin P+
- ATP -> ADP
- STXBP1 -> (STX1B, STX2, STX1A, STX3)
- nucleus -> nucleus (dashed line)
- RAB3A is linked to RIMS1
- Presynaptic membrane is linked to Fusion
- Ca²⁺ -> Ca²⁺

Also drawn, without a connecting line: (SLC32A1, SLC17A8, SLC17A7, SLC17A6, SLC18A1, SLC18A2, SLC18A3); (UNC13C, UNC13B, UNC13A); SLC32A1; VAMP2; SYT1; NAPA; NSF; DNM1 [nucleus]; DNM2 [nucleus]; CACNA1A; DNM1L; DNM3; CACNA1B

Gene products (50): SYN1, RAB3A, SYN2, SYN3, SYT1, VAMP2, STX1B, STX2, STX1A, STX3, SNAP25, RIMS1, STXBP1, UNC13C, UNC13B, UNC13A, CPLX3, CPLX2, CPLX1, NAPA, NSF, CACNA1A, CACNA1B, SYP, DNM1, DNM1L, DNM2, DNM3, CLTA, CLTC, AP2S1, AP2A1, AP2A2, AP2B1, AP2M1, SLC32A1, SLC17A8, SLC17A7, SLC17A6, SLC18A1, SLC18A2, SLC18A3, SLC22A3, SLC38A1, PARK7, SLC1A3, CLN8, SLC6A4, SLC25A4, ATP1A2

Small molecules: L-Glutamine, Dopamine, ATP, Ca²⁺, ADP, Serotonin, Glutamate

Diagram labels: Anterograde transport from the trans-Golgi network; Endocytosis; Neurotransmitter uptake; NSF attachment proteins; Vesicle release; Priming; Pore formation; Docking; Active zone T-SNARES; Synaptic cleft; (upon depolarization)